Reactions with no subsystem in Dickeya zeae (strain Ech1591) (part 5 of 6)
Subsystem of Path2Models BMID000000140652, a genome-scale metabolic model of Dickeya zeae (strain Ech1591). It holds 879 reactions and 651 genes.

reaction | equation | compartment | EC | gene rule | PMID
MNXR61505_i | CoA + 3alpha,7alpha,12alpha-trihydroxy-24-oxo-5beta-cholestan-26-oyl-CoA(4-) <=> choloyl-CoA + propanoyl-CoA | intracellular | 2.3.1.176 | MetaCyc_GJ85_3997_MONOMER | -
MNXR62331_i | H(+) + NADH(2-) + bicarbonate + propanoyl-CoA <=> CoA + H2O + NAD(+) + (S)-methylmalonate semialdehyde | intracellular | 1.2.1.27 | - | -
RXN-14056 | (R)-methylmalonate-semialdehyde <=> (S)-methylmalonate semialdehyde | intracellular | - | - | -
MNXR61443_i | H(+) + NADH(2-) + 2-methylacetoacetyl-CoA(4-) <=> 2-methyl-3-hydroxybutyryl-CoA + NAD(+) | intracellular | 1.1.1.178 | - | -
MNXR64201_i | H2O + 2-methylbut-2-enoyl-CoA <=> 2-methyl-3-hydroxybutyryl-CoA | intracellular | 4.2.1.17 | MetaCyc_GJ85_223_MONOMER or MetaCyc_GJ85_3344_MONOMER | -
MNXR61473_i | H(+) + NADH(2-) + a [lipoyl-carrier protein] N6-lipoyl-L-lysine <=> a [lipoyl-carrier protein] N6-dihydrolipoyl-L-lysine + NAD(+) | intracellular | 1.8.1.4 | MetaCyc_GJ85_655_MONOMER | -
MNXR26379_i | 2 H(+) + NADH(2-) + urate <=> 9H-xanthine + H2O + NAD(+) | intracellular | 1.17.1.4 | - | -
Dihydrolipoamide:NAD+ oxidoreductase | H(+) + NADH(2-) + lipoamide <=> (R)-dihydrolipoamide + NAD(+) | intracellular | 1.8.1.4 | MetaCyc_GJ85_655_MONOMER | -
(S)-3-methyl-2-oxopentanoate:NAD+ 2-oxidoreductase (CoA-methylbutanoylating) | CoA + (S)-3-methyl-2-oxovalerate + NAD(+) <=> NADH(2-) + CO(2) + 2-methylbutanoyl-CoA | intracellular | 1.2.1.-, 1.2.1.25 | MetaCyc_GJ85_655_MONOMER | -
MNXR36760_i | an oxidized electron-transfer flavoprotein + 2-methylbutanoyl-CoA <=> a reduced electron-transfer flavoprotein + 2-methylbut-2-enoyl-CoA | intracellular | 1.3.8.5 | - | -
MNXR63112_i | an oxidized electron-transfer flavoprotein + decanoyl-CoA <=> a reduced electron-transfer flavoprotein + trans-dec-2-enoyl-CoA | intracellular | 1.3.8.7 | MetaCyc_GJ85_915_MONOMER | -
MNXR62459_i | an oxidized electron-transfer flavoprotein + a medium-chain 2,3,4-saturated fatty acyl CoA <=> a reduced electron-transfer flavoprotein + a medium-chain trans-2,3-dehydroacyl-CoA | intracellular | 1.3.8.7 | MetaCyc_GJ85_915_MONOMER | -
MNXR61857_i | an oxidized electron-transfer flavoprotein + a 2,3,4-saturated fatty acyl CoA <=> a reduced electron-transfer flavoprotein + a trans-2-enoyl-CoA | intracellular | 1.3.8.- | MetaCyc_GJ85_915_MONOMER | -
MNXR20180_i | crotonoyl-CoA(4-) + a reduced electron-transfer flavoprotein <=> an oxidized electron-transfer flavoprotein + butanoyl-CoA | intracellular | 1.3.8.1 | - | -
MNXR22911_i | H2O + a trans-2-enoyl-CoA <=> a (3R)-3-hydroxyacyl-CoA | intracellular | 4.2.1.119 | MetaCyc_GJ85_223_MONOMER or MetaCyc_GJ85_3344_MONOMER | -
MNXR22956_i | a cis-2-enoyl-CoA + H2O <=> a (3R)-3-hydroxyacyl-CoA | intracellular | 4.2.1.17 | MetaCyc_GJ85_223_MONOMER or MetaCyc_GJ85_3344_MONOMER | -
MNXR20332_i | a cis-3-enoyl-CoA <=> a trans-2-enoyl-CoA | intracellular | 5.3.3.8 | MetaCyc_GJ85_3996_MONOMER | -
MNXR20389_i | glycine + a [glycine-cleavage complex H protein] N6-lipoyl-L-lysine <=> a [glycine-cleavage complex H protein] N6-aminomethyldihydrolipoyl-L-lysine + CO(2) | intracellular | 1.4.4.2 | MetaCyc_GJ85_3510_MONOMER or MetaCyc_GJ85_3508_MONOMER | -
MNXR7076_i | H(+) + (3E)-5-oxopent-3-ene-1,2,5-tricarboxylate <=> CO(2) + 2-oxohept-3-enedioate | intracellular | 4.1.1.68 | MetaCyc_GJ85_2378_MONOMER | -
formate:acceptor oxidoreductase | H(+) + formate + an oxidized electron acceptor <=> CO(2) + AH2 | intracellular | 1.1.99.33 | MetaCyc_GJ85_1472_MONOMER or MetaCyc_GJ85_1473_MONOMER or MetaCyc_GJ85_1474_MONOMER or MetaCyc_GJ85_2719_MONOMER or MetaCyc_GJ85_2720_MONOMER or MetaCyc_GJ85_2779_MONOMER | -
donor:hydrogen-peroxide oxidoreductase | 2 H2O + an oxidized electron acceptor <=> hydrogen peroxide + AH2 | intracellular | 1.11.1.16, 1.11.1.21, 1.11.1.7 | MetaCyc_GJ85_2822_MONOMER | -
MNXR62000_i | pyruvate + AH2 <=> (S)-lactate + an oxidized electron acceptor | intracellular | - | MetaCyc_GJ85_1683_MONOMER | -
AMP,sulfite:acceptor oxidoreductase (adenosine-5'-phosphosulfate-forming) | 2 H(+) + AMP + HSO(3)(-) + an oxidized electron acceptor <=> AH2 + adenosine 5'-phosphosulfate | intracellular | 1.8.99.2 | MetaCyc_GJ85_848_MONOMER | -
D-amino-acid:(acceptor) oxidoreductase (deaminating) | H2O + a D-amino acid + an oxidized electron acceptor <=> H(+) + NH4(+) + AH2 + a 2-oxocarboxylate | intracellular | 1.4.99.1 | MetaCyc_GJ85_2058_MONOMER | -
MNXR62003_i | AH2 + 3'-ketolactose <=> an oxidized electron acceptor + alpha-lactose | intracellular | 1.1.99.13 | - | -
ammonia:acceptor oxidoreductase | AH2 + hydroxylamine <=> NH4(+) + H2O + an oxidized electron acceptor | intracellular | 1.7.99.1 | MetaCyc_GJ85_2426_MONOMER | -
MNXR24226_i | H(+) + NH4(+) <=> NH4(+) | intracellular | - | - | -
MNXR21397_i | H(+) + diphosphate(3-) + N-acetylmuramoyl-L-alanyl-D-isoglutaminyl-N-(β-D-asparaginyl)-L-lysyl-D-alanyl-D-alanine-diphosphoundecaprenyl-N-acetylglucosamine + AMP <=> N-acetylmuramoyl-L-alanyl-D-isoglutaminyl-N-(β-D-asparatyl)-L-lysyl-D-alanyl-D-alanine-diphosphoundecaprenyl-N-acetylglucosamine + NH4(+) + ATP | intracellular | 6.3.1.- | MetaCyc_GJ85_224_MONOMER | -
MNXR61471_i | 7 H(+) + nitrite + 6 a reduced c-type cytochrome <=> NH4(+) + 2 H2O + 6 ferricytochrome c | intracellular | 1.7.2.2 | - | -
MNXR63083_i | 3 H(+) + a reduced c-type cytochrome + nitric oxide <=> ferricytochrome c + hydroxylamine | intracellular | 1.7.2.- | - | -
MNXR62554_i | H2O + 2 ferricytochrome c + dinitrogen <=> 2 H(+) + 2 a reduced c-type cytochrome + dinitrogen oxide | intracellular | 1.7.2.4 | - | -
MNXR62051_i | H2O + nitric oxide + ferricytochrome c <=> 2 H(+) + nitrite + a reduced c-type cytochrome | intracellular | 1.7.2.1 | - | -
MNXR62050_i | H2O + 2 ferricytochrome c + dinitrogen oxide <=> 2 H(+) + 2 a reduced c-type cytochrome + 2 nitric oxide | intracellular | 1.7.2.5 | MetaCyc_GJ85_3331_MONOMER or MetaCyc_GJ85_3332_MONOMER | -
MNXR61999_i | (S)-lactate + 2 ferricytochrome c <=> 2 a reduced c-type cytochrome + pyruvate | intracellular | 1.1.2.3 | MetaCyc_GJ85_1683_MONOMER | -
MNXR61914_i | 2 H2O + 4 ferricytochrome c <=> 4 a reduced c-type cytochrome + dioxygen | intracellular | 1.9.3.1 | MetaCyc_GJ85_3142_MONOMER | -
MNXR22215_i | 2 Fe(2+) + 2 dioxygen <=> 2 Fe(3+) + 2 superoxide | intracellular | - | - | -
superoxide:superoxide oxidoreductase | 2 H(+) + 2 superoxide <=> hydrogen peroxide + dioxygen | intracellular | 1.15.1.1 | MetaCyc_GJ85_56_MONOMER | -
MNXR26467_i | H(+) + urate + H2O + dioxygen <=> 5-hydroxyisouric acid + hydrogen peroxide | intracellular | 1.7.3.3 | MetaCyc_GJ85_2865_MONOMER | -
MNXR55407_i | H(+) + butanal + H2O + flavin mononucleotide + HSO(3)(-) <=> FMNH2 + dioxygen + butane-1-sulfonate | intracellular | 1.14.14.5 | MetaCyc_GJ85_1725_MONOMER | -
MNXR55404_i | H(+) + H2O + glycolaldehyde + flavin mononucleotide + HSO(3)(-) <=> 2-hydroxyethane-1-sulfonate + FMNH2 + dioxygen | intracellular | 1.14.14.5 | MetaCyc_GJ85_1725_MONOMER | -
alkane,reduced-flavoprotein:oxygen oxidoreductase (RH-hydroxylating) | H2O + an oxidized flavoprotein + a primary alcohol <=> a reduced flavoprotein + A + dioxygen | intracellular | 1.14.14.1 | MetaCyc_GJ85_730_MONOMER | -
MNXR61707_i | A + alpha-L-rhamnopyranose <=> an α L-rhamnoside + H2O | intracellular | 3.2.1.40 | MetaCyc_GJ85_1085_MONOMER | -
MNXR61712_i | an N-acetyl-β-D-hexosaminide + H2O <=> an N-acetyl-β-D-hexosamine + A | intracellular | 3.2.1.52 | MetaCyc_GJ85_1688_MONOMER | -
MNXR63548_i | H(+) + H2O + (3,4-dihydroxyphenyl)acetate + FAD <=> H(+) + FADH2 + dioxygen + 4-hydroxyphenylacetate | intracellular | 1.14.14.9 | MetaCyc_GJ85_671_MONOMER | -
MNXR20711_i | H(+) + 3-hydroxybenzoyl-CoA(4-) + dioxygen <=> CoA + 2,5-dihydroxybenzoate | intracellular | - | - | -
benzoyl-CoA,NADPH:oxygen oxidoreductase (3-hydroxylating) | H(+) + benzoyl-CoA + dioxygen + NADPH <=> 3-hydroxybenzoyl-CoA(4-) + H2O + NADP(+) | intracellular | 1.14.13.58 | - | -
MNXR23888_i | H(+) + a 3-oxo-petroslinoyl-[acp] + NADPH <=> a (R)-3-hydroxypetroselinoyl-[acp] + NADP(+) | intracellular | 1.1.1.100 | MetaCyc_GJ85_1674_MONOMER | -
MNXR19616_i | H(+) + NADPH + a 3-oxoacyl-[acp] <=> NADP(+) + a (3R)-3-hydroxyacyl-[acyl-carrier protein] | intracellular | 1.1.1.100 | MetaCyc_GJ85_1674_MONOMER | -
MNXR19611_i | H2O + a trans-2-enoyl-[acyl-carrier protein] <=> a (3R)-3-hydroxyacyl-[acyl-carrier protein] | intracellular | 4.2.1.59 | - | -
MNXR21506_i | H(+) + a 3-oxo-glutaryl-[acp] methyl ester + NADPH <=> a 3R-hydroxyglutaryl-[acp] methyl ester + NADP(+) | intracellular | 1.1.1.100 | - | -
MNXR21507_i | a 3R-hydroxyglutaryl-[acp] methyl ester <=> an enoylglutaryl-[acp] methyl ester + H2O | intracellular | 4.2.1.59 | - | -
MNXR62989_i | H(+) + NADPH + 3-oxo-docosapentaenoyl-CoA <=> NADP(+) + 3-hydroxy-docosapentaenoyl-CoA | intracellular | 1.1.1.100 | MetaCyc_GJ85_1674_MONOMER | -
MNXR22557_i | pyruvate + hydroxylamine <=> H2O + pyruvate oxime | intracellular | - | - | -
3-mercaptopyruvate:cyanide sulfurtransferase | H(+) + pyruvate + isothiocyanic acid <=> H(+) + 3-mercaptopyruvate + hydrogen cyanide | intracellular | 2.8.1.2 | MetaCyc_GJ85_1155_MONOMER | -
MNXR49244_i | pyruvate + an electron-transfer-related quinol <=> an electron-transfer-related quinone + (R)-lactate | intracellular | 1.1.5.- | - | -
MNXR49865_i | glycerone phosphate + an electron-transfer-related quinol <=> an electron-transfer-related quinone + sn-glycerol 3-phosphate(2-) | intracellular | 1.1.5.3 | MetaCyc_GJ85_211_MONOMER or MetaCyc_GJ85_212_MONOMER or MetaCyc_GJ85_213_MONOMER or MetaCyc_GJ85_239_MONOMER | -
MNXR62335_i | H(+) + an electron-transfer-related quinone + formate <=> CO(2) + an electron-transfer-related quinol | intracellular | 1.1.5.6 | MetaCyc_GJ85_2718_MONOMER | -
(R,R)-tartrate carboxy-lyase (D-glycerate-forming) | H(+) + L-tartrate <=> CO(2) + D-glycerate | intracellular | 4.1.1.73 | MetaCyc_GJ85_3308_MONOMER | -
MNXR23978_i | H(+) + a malonate decarboxylase (malonyl form) <=> CO(2) + a malonate decarboxylase (acetyl form) | intracellular | 4.1.1.87 | MetaCyc_GJ85_2663_MONOMER or MetaCyc_GJ85_2666_MONOMER or MetaCyc_GJ85_2667_MONOMER or MetaCyc_GJ85_2670_MONOMER | -
MNXR23977_i | malonate(2-) + a malonate decarboxylase (acetyl form) <=> acetate + a malonate decarboxylase (malonyl form) | intracellular | 2.3.1.187 | - | -
MNXR63809_i | holo-[acyl-carrier protein] + malonyl-CoA <=> CoA + a malonate decarboxylase (malonyl form) | intracellular | 2.3.1.- | - | -
MNXR20224_i | acetate + ATP + a [citrate-lyase] (thiol form) <=> diphosphate(3-) + AMP + a [citrate-lyase] (acetyl form) | intracellular | 6.2.1.22 | MetaCyc_GJ85_2377_MONOMER | -
MNXR20228_i | oxaloacetate + a [citrate-lyase] (acetyl form) <=> a [citrate-lyase] (citryl form) | intracellular | 4.1.3.34 | MetaCyc_GJ85_2376_MONOMER or MetaCyc_GJ85_2374_MONOMER or MetaCyc_GJ85_2375_MONOMER | -
MNXR20229_i | citrate + a [citrate-lyase] (acetyl form) <=> a [citrate-lyase] (citryl form) + acetate | intracellular | 2.8.3.10 | MetaCyc_GJ85_2376_MONOMER or MetaCyc_GJ85_2374_MONOMER or MetaCyc_GJ85_2375_MONOMER | -
MNXR20227_i | 6 H2O + a [citrate-lyase] (acetyl form) <=> 6 acetate + a [citrate-lyase] (thiol form) | intracellular | 3.1.2.16 | - | -
MNXR19391_i | S-acetylphosphopantotheine(2-) + a [citrate-lyase] (thiol form) <=> D-pantetheine 4'-phosphate + a [citrate-lyase] (acetyl form) | intracellular | 2.3.1.49 | - | -
malonate carboxy-lyase (biotin-independent/biotin-dependent) | H(+) + malonate(2-) <=> CO(2) + acetate | intracellular | 4.1.1.88, 4.1.1.89 | MetaCyc_GJ85_2663_MONOMER or MetaCyc_GJ85_2666_MONOMER or MetaCyc_GJ85_2667_MONOMER or MetaCyc_GJ85_2670_MONOMER | -
MNXR62394_i | H2O + pyruvate + L-glutamine residue <=> CO(2) + an ubiquinol + acetate | intracellular | 1.2.5.1 | MetaCyc_GJ85_653_MONOMER | -
MNXR63940_i | nitrite + H2O + L-glutamine residue <=> an ubiquinol + nitrate | intracellular | 1.7.99.4 | MetaCyc_GJ85_1906_MONOMER or MetaCyc_GJ85_1907_MONOMER or MetaCyc_GJ85_1908_MONOMER or MetaCyc_GJ85_1909_MONOMER | -
MNXR62049_i | nitrite + ferricytochrome <=> nitrate + ferrocytochrome | intracellular | 1.9.6.1 | MetaCyc_GJ85_1906_MONOMER or MetaCyc_GJ85_1907_MONOMER | -
MNXR11510_i | 2 H(+) + urea-1-carboxylate + ADP + phosphate <=> urea + CO(2) + H2O + ATP | intracellular | 6.3.4.6 | MetaCyc_GJ85_45_MONOMER or MetaCyc_GJ85_2807_MONOMER or MetaCyc_GJ85_2533_MONOMER or MetaCyc_GJ85_2651_MONOMER or MetaCyc_GJ85_2982_MONOMER | -
MNXR20434_i | ATP + a glutamine synthase <=> diphosphate(3-) + adenylyl-glutamine synthase | intracellular | 2.7.7.42 | MetaCyc_GJ85_818_MONOMER | -
diphosphate phosphohydrolase | H(+) + 2 phosphate <=> diphosphate(3-) + H2O | intracellular | 3.6.1.1 | MetaCyc_GJ85_810_MONOMER | -
MNXR64146_i | diphosphate(3-) + AMP + a (R)-2-hydroxy straight chain 2,3,4-saturated fatty acyl CoA <=> CoA + ATP + a (R)-2-hydroxy straight chain 2,3,4-saturated fatty acid | intracellular | 6.2.1.- | - | -
MNXR63196_i | 2 H(+) + diphosphate(3-) + AMP + a [tRNAIle2]-2-lysidine34 <=> a [tRNAIle2]-cytidine34 + ATP + L-lysinium(1+) | intracellular | 6.3.4.19 | MetaCyc_GJ85_3215_MONOMER | -
GTP:GTP guanylyltransferase | 2 diphosphate(3-) + c-di-GMP(2-) <=> 2 GTP | intracellular | 2.7.7.65 | MetaCyc_GJ85_557_MONOMER or MetaCyc_GJ85_713_MONOMER or MetaCyc_GJ85_1333_MONOMER or MetaCyc_GJ85_2701_MONOMER or MetaCyc_GJ85_2844_MONOMER or MetaCyc_GJ85_3196_MONOMER | -
MNXR24126_i | diphosphate(3-) + AMP + a tRNA 2-thiouridine34 + a [TusE sulfur carrier protein]-L-cysteine <=> a tRNA uridine34 + a [TusE sulfur carrier protein]-S-sulfanylcysteine + ATP | intracellular | - | MetaCyc_GJ85_1995_MONOMER | -
MNXR63935_i | Dimethylallyl diphosphate + polynucleotide <=> diphosphate(3-) + a tRNA containing N6-dimethylallyladenosine | intracellular | 2.5.1.75 | MetaCyc_GJ85_510_MONOMER | -
2,3-dihydroxybenzoate:L-serine ligase | 3 H(+) + 6 diphosphate(3-) + 6 AMP + enterobactin <=> 6 ATP + 3 2,3-dihydroxybenzoate + 3 L-serine | intracellular | 6.3.2.14 | MetaCyc_GJ85_1361_MONOMER | -
MNXR61616_i | 2 H(+) + a citrate lyase apo-[acyl-carrier protein] + 2'-(5''-triphosphoribosyl)-3'-dephospho-CoA <=> diphosphate(3-) + a citrate lyase holo-[acyl-carrier protein] | intracellular | 2.7.7.61 | MetaCyc_GJ85_2373_MONOMER | -
MNXR63945_i | H(+) + diphosphate(3-) + GTP <=> H(+) + guanosine 3'-diphosphate 5'-triphosphate + H2O | intracellular | 3.1.7.2 | MetaCyc_GJ85_4244_MONOMER | -
MNXR62071_i | ATP + messenger RNA <=> diphosphate(3-) + messenger RNA | intracellular | 2.7.7.19 | MetaCyc_GJ85_815_MONOMER | -
MNXR23630_i | diphosphate(3-) + a malonate decarboxylase holo-[acyl-carrier-protein] <=> a malonate decarboxylase apo-[acyl-carrier protein] + 2'-(5''-triphosphoribosyl)-3'-dephospho-CoA | intracellular | 2.7.7.66 | MetaCyc_GJ85_2664_MONOMER | -
MNXR63860_i | H(+) + MoO2-molybdopterin cofactor + GTP <=> diphosphate(3-) + Mo(VI)-molybdopterin guanine dinucleotide | intracellular | 2.7.7.77 | MetaCyc_GJ85_4266_MONOMER | -
MNXR62885_i | diphosphate(3-) + AMP + a palmitoyl-[acp] <=> palmitate + ATP + holo-[acyl-carrier protein] | intracellular | 6.2.1.20 | - | -
MNXR37887_i | H2O + a palmitoyl-[acp] <=> H(+) + palmitate + holo-[acyl-carrier protein] | intracellular | 3.1.2.14 | - | -
MNXR61507_i | H(+) + 5'-S-methyl-5'-thioadenosine + an acyl-homoserine lactone + holo-[acyl-carrier protein] <=> S-adenosyl-L-methionine + acyl-[acyl-carrier protein] | intracellular | 2.3.1.184 | MetaCyc_GJ85_101_MONOMER | -
MNXR57541_i | H(+) + S-adenosyl-L-homocysteine + N1-methylguanine9 in tRNA <=> guanine9 in tRNA + S-adenosyl-L-methionine | intracellular | 2.1.1.221 | MetaCyc_GJ85_1023_MONOMER | -
MNXR57540_i | H(+) + S-adenosyl-L-homocysteine + N1-methylguanine37 in tRNA <=> guanine37 in tRNA + S-adenosyl-L-methionine | intracellular | 2.1.1.228 | MetaCyc_GJ85_1023_MONOMER | -
MNXR57388_i | H(+) + N2-methylguanine2445 in 23S rRNA + S-adenosyl-L-homocysteine <=> guanine2445 in 23S rRNA + S-adenosyl-L-methionine | intracellular | 2.1.1.173 | MetaCyc_GJ85_1731_MONOMER | -
MNXR24845_i | S-adenosyl-L-homocysteine + N7-methylguanine46 in tRNA <=> guanine46 in tRNA + S-adenosyl-L-methionine | intracellular | 2.1.1.33 | MetaCyc_GJ85_3275_MONOMER | -
MNXR6043_i | S-adenosyl-L-homocysteine + precorrin-2(7-) <=> S-adenosyl-L-methionine + precorrin-1(8-) | intracellular | 2.1.1.107 | MetaCyc_GJ85_3864_MONOMER or MetaCyc_GJ85_4164_MONOMER or MetaCyc_GJ85_188_MONOMER | -
S-adenosyl-L-methionine:uroporphyrinogen-III C-methyltransferase | H(+) + S-adenosyl-L-homocysteine + precorrin-1(8-) <=> S-adenosyl-L-methionine + uroporphyrinogen III(8-) | intracellular | 2.1.1.107 | MetaCyc_GJ85_188_MONOMER | -
MNXR5286_i | H(+) + 2 S-adenosyl-L-homocysteine + precorrin-2(7-) <=> 2 S-adenosyl-L-methionine + uroporphyrinogen III(8-) | intracellular | 2.1.1.107 | MetaCyc_GJ85_4164_MONOMER or MetaCyc_GJ85_188_MONOMER | -
MNXR56999_i | H(+) + a 2'-O-methylguanosine18 in tRNA + S-adenosyl-L-homocysteine <=> S-adenosyl-L-methionine + a guanosine18 in tRNA | intracellular | 2.1.1.34 | MetaCyc_GJ85_4133_MONOMER or MetaCyc_GJ85_4245_MONOMER | -
MNXR62408_i | H(+) + 2-O-methylguanosine2251 in 23S rRNA + S-adenosyl-L-homocysteine <=> guanosine2251 in 23S rRNA + S-adenosyl-L-methionine | intracellular | 2.1.1.185 | MetaCyc_GJ85_787_MONOMER | -
MNXR62487_i | H(+) + 2-O-methyluridine2552 in 23S rRNA + S-adenosyl-L-homocysteine <=> uridine2552 in 23S rRNA + S-adenosyl-L-methionine | intracellular | 2.1.1.166 | MetaCyc_GJ85_3550_MONOMER | -
MNXR63937_i | S-adenosyl-L-homocysteine + a protein containing methylthiolated aspartate <=> S-adenosyl-L-methionine + protein polypeptide chain | intracellular | - | MetaCyc_GJ85_2457_MONOMER | -
ATP:protein phosphotransferase | ATP + protein polypeptide chain <=> a phosphoprotein + ADP | intracellular | 2.7.1.13, 2.7.11.1, 2.7.11.10, 2.7.11.11, 2.7.11.12, 2.7.11.13, 2.7.11.17, 2.7.11.21, 2.7.11.22, 2.7.11.24, 2.7.11.25, 2.7.11.30, 2.7.11.8, 2.7.11.9, 2.7.12.1, 2.7.12.2 | MetaCyc_GJ85_2273_MONOMER | -
L-Leucyl-tRNA:protein leucyltransferase | Leu-tRNA(Leu) + protein polypeptide chain <=> L-leucyl-protein + polynucleotide | intracellular | 2.3.2.6 | MetaCyc_GJ85_2420_MONOMER | -
MNXR63853_i | polynucleotide <=> tRNA containing 5,6-dihydrouridine | intracellular | - | MetaCyc_GJ85_2560_MONOMER or MetaCyc_GJ85_3929_MONOMER | -
MNXR61873_i | H2O + N-substituted aminoacyl-tRNA <=> an N-substituted amino acid + polynucleotide | intracellular | 3.1.1.29 | MetaCyc_GJ85_2117_MONOMER | -
MNXR35271_i | H(+) + S-adenosyl-L-homocysteine + ubiquinol-9 <=> S-adenosyl-L-methionine + 3-demethylubiquinol-9 | intracellular | 2.1.1.64 | MetaCyc_GJ85_3087_MONOMER | -
MNXR23718_i | H(+) + ubiquinol-7 + S-adenosyl-L-homocysteine <=> S-adenosyl-L-methionine + 3-demethylubiquinol-7 | intracellular | 2.1.1.64 | MetaCyc_GJ85_3087_MONOMER | -
MNXR1632_i | H(+) + S-adenosyl-L-homocysteine + ubiquinol-8 <=> S-adenosyl-L-methionine + 3-demethylubiquinol-8 | intracellular | 2.1.1.64 | - | -
MNXR13760_i | H(+) + S-adenosyl-L-homocysteine + ubiquinol-6 <=> S-adenosyl-L-methionine + 3-demethylubiquinol-6 | intracellular | 2.1.1.64 | MetaCyc_GJ85_3087_MONOMER | -
MNXR23725_i | H(+) + S-adenosyl-L-homocysteine + ubiquinol-10 <=> S-adenosyl-L-methionine + 3-demethylubiquinol-10 | intracellular | 2.1.1.64 | - | -
MNXR32575_i | H2O + uroporphyrinogen III(8-) <=> hydroxymethylbilane | intracellular | 4.2.1.75 | MetaCyc_GJ85_189_MONOMER | -
MNXR37222_i | 4 H(+) + H2O + 4 porphobilinogen(1-) <=> 4 H(+) + 4 NH4(+) + hydroxymethylbilane | intracellular | 2.5.1.61 | MetaCyc_GJ85_190_MONOMER | -
MNXR37479_i | intracellular S0 + holo-[acyl-carrier protein] <=> a perthiol + intracellular S0 | intracellular | - | - | -
MNXR62886_i | stearate + ATP + holo-[acyl-carrier protein] <=> diphosphate(3-) + AMP + a stearoyl-[acp] | intracellular | 6.2.1.20 | - | -
MNXR21418_i | a carboxy-adenylated small subunit of molybdopterin synthase + diphosphate(3-) <=> a small subunit of molybdopterin synthase + ATP | intracellular | 2.7.7.80 | - | -
MNXR63502_i | H(+) + ATP + molybdopterin(3-) <=> diphosphate(3-) + adenylyl-molybdopterin | intracellular | 2.7.7.75 | MetaCyc_GJ85_2603_MONOMER | -
adenylyl-molybdopterin:molybdate molybdate transferase (AMP-forming) | H(+) + molybdic acid + adenylyl-molybdopterin <=> 3 H(+) + AMP + H2O + MoO2-molybdopterin cofactor | intracellular | 2.10.1.1 | MetaCyc_GJ85_2603_MONOMER | -
MNXR54932_i | ATP + laurate + holo-[acyl-carrier protein] <=> diphosphate(3-) + AMP + a dodecanoyl-[acp] | intracellular | 6.2.1.20 | MetaCyc_GJ85_769_MONOMER | -
MNXR62670_i | 2 H(+) + 3-oxocholest-4-en-26-oate + CoA + ATP <=> diphosphate(3-) + AMP + 3-oxocholest-4-en-26-oyl-CoA | intracellular | 6.2.1.3 | MetaCyc_GJ85_4236_MONOMER | -
MNXR22341_i | diphosphate(3-) + AMP + 3-[(3aS,4S,7aS)-7a-methyl-1,5-dioxo-octahydro-1H-inden-4-yl]propanoyl-CoA <=> CoA + ATP + 9,17-dioxo-1,2,3,4,10,19-hexanorandrostan-5-oate | intracellular | 6.2.1.3 | MetaCyc_GJ85_4236_MONOMER | -
RXN66-484 | pristanate + CoA + ATP <=> pristanoyl-CoA + diphosphate(3-) + AMP | intracellular | - | MetaCyc_GJ85_4236_MONOMER | -
RXN66-480 | phytenate: C20H37O2 + ATP + CoA <=> phytenoyl-CoA: C41H68N7O17P3S + AMP + diphosphate(3-) | intracellular | - | MetaCyc_GJ85_4236_MONOMER | -
MNXR2010_i | diphosphate(3-) + AMP + oleoyl-CoA(4-) <=> CoA + ATP + oleate | intracellular | 6.2.1.3 | MetaCyc_GJ85_4236_MONOMER | -
MNXR22237_i | H2O + an all-trans-retinyl ester <=> oleate + all-trans-retinol | intracellular | 3.1.1.1 | MetaCyc_GJ85_247_MONOMER | -
MNXR22988_i | diphosphate(3-) + AMP + acyl-CoA <=> CoA + ATP + oleate | intracellular | 6.2.1.3 | MetaCyc_GJ85_4236_MONOMER | -
MNXR2041_i | diphosphate(3-) + AMP + octanoyl-CoA(4-) <=> CoA + ATP + octanoate | intracellular | 6.2.1.2, 6.2.1.3 | MetaCyc_GJ85_4236_MONOMER | -
MNXR55353_i | diphosphate(3-) + (Z)-15-tetracosenoyl-CoA + AMP <=> CoA + ATP + nervonate | intracellular | 6.2.1.3 | MetaCyc_GJ85_4236_MONOMER | -
MNXR64141_i | diphosphate(3-) + AMP + a 3-methyl-branched 2,3,4-saturated fatty acyl-CoA <=> CoA + ATP + a 3-methyl-branched 2,3,4-saturated fatty acid | intracellular | 6.2.1.- | MetaCyc_GJ85_4236_MONOMER | -
MNXR2015_i | diphosphate(3-) + AMP + linoleoyl-CoA(4-) <=> CoA + linoleate + ATP | intracellular | 6.2.1.3 | MetaCyc_GJ85_4236_MONOMER | -
RXN66-483 | a 2-methyl branched 2,3,4-saturated fatty acid: + CoA + ATP <=> a 2-methyl branched 2,3,4-saturated fatty acyl-CoA: + diphosphate(3-) + AMP | intracellular | - | MetaCyc_GJ85_4236_MONOMER | -
MNXR1994_i | caprate + CoA + ATP <=> diphosphate(3-) + AMP + decanoyl-CoA | intracellular | 6.2.1.3 | MetaCyc_GJ85_4236_MONOMER | -
MNXR20707_i | diphosphate(3-) + AMP + 3-phenylpropionyl-CoA <=> CoA + 3-phenylpropionate + ATP | intracellular | - | - | -
MNXR62726_i | diphosphate(3-) + AMP + eicosapentaenoyl-CoA <=> CoA + all-cis-5,8,11,14,17-icosapentaenoate + ATP | intracellular | 6.2.1.3 | MetaCyc_GJ85_4236_MONOMER | -
MNXR3900_i | H2O + dATP <=> H(+) + diphosphate(3-) + dAMP | intracellular | 3.6.1.- | MetaCyc_GJ85_2315_MONOMER | -
MNXR55347_i | diphosphate(3-) + AMP + α-linolenoyl-CoA <=> CoA + ATP + alpha-linolenate | intracellular | 6.2.1.3 | MetaCyc_GJ85_4236_MONOMER | -
MNXR62757_i | holo-[acyl-carrier protein] + a [glycine-cleavage complex H protein] N6-octanoyl-L-lysine <=> an octanoyl-[acp] + glycine cleavage system lipoyl carrier | intracellular | 2.3.1.181 | MetaCyc_GJ85_3036_MONOMER | -
MNXR63856_i | sn-glycerol 1-phosphate(2-) + a diacylglycerol prolipoprotein <=> a prolipoprotein + sn-glycerol 3-phosphate(2-) | intracellular | - | MetaCyc_GJ85_3266_MONOMER | -
MNXR61799_i | a prolipoprotein + H2O <=> a cleaved lipoprotein signal peptide + lipoprotein | intracellular | 3.4.23.36 | MetaCyc_GJ85_568_MONOMER | -
MNXR55516_i | Ubiquinone-8 + sn-glycerol 3-phosphate(2-) <=> ubiquinol-8 + glycerone phosphate | intracellular | 1.1.5.3, 1.1.99.5 | MetaCyc_GJ85_211_MONOMER or MetaCyc_GJ85_212_MONOMER or MetaCyc_GJ85_213_MONOMER or MetaCyc_GJ85_239_MONOMER | -
MNXR21689_i | fluoroacetaldehyde + glycerone phosphate <=> 5-fluoro-5-deoxy-d-ribulose-1-phosphate | intracellular | - | - | -
MNXR21688_i | 5-fluoro-5-deoxy-D-ribose-1-phosphate <=> 5-fluoro-5-deoxy-d-ribulose-1-phosphate | intracellular | 5.3.1.- | MetaCyc_GJ85_913_MONOMER | -
RXN-13805 | hexadecanedioyl-CoA: C37H60N7O19P3S + sn-glycerol 3-phosphate(2-) <=> CoA + 1-C16:0-DCA-2-LPA: C19H35O9P | intracellular | - | MetaCyc_GJ85_812_MONOMER or MetaCyc_GJ85_1671_MONOMER | -
MNXR22275_i | H2O + 2 an oxidized pseudoazurin + dinitrogen oxide <=> 2 H(+) + a reduced pseudoazurin + 2 nitric oxide | intracellular | 1.7.9.- | MetaCyc_GJ85_3332_MONOMER | -
MNXR1597_i | H(+) + CoA + N(1)-acetylsperminium(3+) <=> acetyl-CoA(4-) + spermine(4+) | intracellular | 2.3.1.57, 2.6.1.29 | MetaCyc_GJ85_3069_MONOMER | -
MNXR20296_i | H(+) + CoA + Aliphatic-N-Acetyl-Diamines <=> an aliphatic α,ω-diamine + acetyl-CoA(4-) | intracellular | 2.3.1.57 | MetaCyc_GJ85_3069_MONOMER | -
MNXR4886_i | H(+) + CoA + N(1)-acetylspermidine <=> spermidine(3+) + acetyl-CoA(4-) | intracellular | 2.3.1.57 | - | -
MNXR20687_i | acetoacetate + L-3-aminobutanoyl-CoA(3-) <=> acetyl-CoA(4-) + (5S)-5-amino-3-oxohexanoic acid zwitterion | intracellular | - | - | -
MNXR61879_i | H(+) + CoA + N(2)-(3-carboxylatopropionyl)-L-arginine(1-) <=> L-argininium(1+) + succinyl-CoA | intracellular | 2.3.1.109 | - | -
MNXR64196_i | H2O + (S)-2,3,4,5-tetrahydrodipicolinate(2-) + succinyl-CoA <=> CoA + L-2-succinylamino-6-oxoheptanedioate(3-) | intracellular | 2.3.1.117 | MetaCyc_GJ85_3236_MONOMER | -
MNXR36124_i | S-alkyl-L-cysteine + glycine <=> a [Cys-Gly]-S-conjugate + H2O | intracellular | 3.4.11.2 | MetaCyc_GJ85_1720_MONOMER | -
MNXR63160_i | H2O + 4-hydroxy-2-nonenal-[Cys-Gly] conjugate <=> glycine + 4-hydroxy-2-nonenal-[L-Cys] conjugate | intracellular | 3.4.11.2 | - | -
ATP:nucleoside-diphosphate phosphotransferase | H(+) + ATP + ribonucleoside diphosphate <=> ribonucleoside triphosphate + ADP | intracellular | 2.7.4.6 | MetaCyc_GJ85_1156_MONOMER | -
MNXR9881_i | 2 H2O + CTP(3-) <=> H(+) + 2 H(+) + CMP + 2 phosphate | intracellular | 3.6.1.5 | - | -
MNXR21687_i | 5'-deoxy-5'-fluoroadenosine + phosphate <=> 5-fluoro-5-deoxy-D-ribose-1-phosphate + adenine | intracellular | 2.4.2.1 | MetaCyc_GJ85_3525_MONOMER | -
MNXR21667_i | 5'-chloro-5'-deoxyadenosine + phosphate <=> 5-chloro-5-deoxyribose 1-phosphate + adenine | intracellular | 2.4.2.1 | MetaCyc_GJ85_3525_MONOMER | -
MNXR24137_i | uracil + an AP(apurinic or apyrimidinic) site created by glycosylic bond cleavage <=> a DNA with uracil | intracellular | 3.2.2.27 | MetaCyc_GJ85_1099_MONOMER | -
MNXR64216_i | H2O + UDP-sugar <=> 2 H(+) + alpha-D-hexose 1-phosphate(2-) + UMP(2-) | intracellular | 3.6.1.45 | MetaCyc_GJ85_3099_MONOMER | -
UDP-N-acetyl-D-mannosamine:N-acetyl-beta-D-glucosaminyldiphosphoundecaprenol beta-1,4-N-acetylmannosaminyltransferase | H(+) + UDP + N-acetyl-beta-D-mannosaminyl-(1->4)-N-acetyl-D-glucosaminyl undecaprenyl diphosphate <=> N-acetyl-D-glucosaminyldiphospho-ditrans,octacis-undecaprenol + UDP-N-acetyl-alpha-D-mannosamine | intracellular | 2.4.1.187 | MetaCyc_GJ85_174_MONOMER | -